Organism: Caenorhabditis briggsae. Proteins placed by automatic annotation (unreviewed entries).

Member: diphosphomevalonate decarboxylase (EC 4.1.1.33). Genes: CBG20661 (A8XYB1)
  (R)-5-diphosphomevalonate + ATP = isopentenyl diphosphate + ADP + CO2 + phosphate [RHEA:23732]

Pathway: cholesterol biosynthesis (steroid biosynthesis) in Caenorhabditis briggsae.
